7,8-dihydroneopterin triphosphate biosynthesis in Acaromyces ingoldii

Class: Cofactor biosynthesis. Proteins placed by automatic annotation (unreviewed entries).

Other members. Genes: FA10DRAFT_272286 (A0A316YHK7)
